Type X secretion system in Glycocaulis alkaliphilus 6B-8

Genome GCF_004000605.1 (Alphaproteobacteria); 1 of 6 orthologous groups present.

- ZliS, Type X secretion system component, combines lysozyme-like N-acetylmuramidase GH108 and peptidoglycan hydrolase domains (COG3926): X907_RS13070 (WP_127568704.1, 172 aa)
Not found in this genome: ChiW (COG6077), ChiX (COG6078), ChiY (COG6079), ChiZ (COG6080), LydA (COG6081)
